AGORA2 Corynebacterium pseudodiphtheriticum ERR2221235: Fructose and mannose metabolism
Organism: Corynebacterium pseudodiphtheriticum ERR2221235
3 reactions and 3 genes.

1. D-Fructose 1-Phosphate D-Glyceraldehyde-3-Phosphate-Lyase, EC 4.1.2.13
   D-Fructose 1-phosphate ⇌ Dihydroxyacetone phosphate + D-Glyceraldehyde  (cytosol)
   Genes: ERR2221235.contigs.RAST.CDS.1354
   Rhea 30854; KEGG R02568; MetaNetX MNXR99460

2. Phosphomannomutase, EC 5.4.2.8
   D-Mannose 1-phosphate ⇌ D-Mannose 6-phosphate  (cytosol)
   Genes: ERR2221235.contigs.RAST.CDS.618
   Rhea 11143; KEGG R01818; MetaNetX MNXR101729

3. Mannose-6-Phosphate Isomerase, EC 5.3.1.8
   D-Mannose 6-phosphate ⇌ D-Fructose 6-phosphate  (cytosol)
   Genes: ERR2221235.contigs.RAST.CDS.619
   KEGG R01819; MetaNetX MNXR101382

Genes: ERR2221235.contigs.RAST.CDS.1354, ERR2221235.contigs.RAST.CDS.619, ERR2221235.contigs.RAST.CDS.618